Organism: Mus musculus (translated from human by orthology)

Regulation collected from pathway and interaction resources:
1. Signalling regulators without a cited paper, each activates [this gene product]: Cd40 [Wang]
2. Mitf (Microphthalmia-associated transcription factor) induces transcription of [this gene product] [ExTRI, NTNU.Curated; PMID 21990371, 23980096]
3. Spi1 (Transcription factor PU.1) induces transcription of [this gene product] [ExTRI, NTNU.Curated; PMID 17402846, 21990371]
4. Tal1 (T-cell acute lymphocytic leukemia protein 1 homolog) represses transcription of [this gene product] [ExTRI, NTNU.Curated, PAZAR, DoRothEA confidence D; PMID 21990371, 23980096]
5. Ar (Androgen receptor) regulates transcription of [this gene product] [HTRIdb; PMID 20610535]

Target: Dcstamp
Identifier: Q7TNJ0
Protein name: Dendritic cell-specific transmembrane protein